Organism: Lotus japonicus
Source: MapMan bin assignment (MapMan store resource 543)

Genes assigned to this bin (1):
- lotjagi4g1v0365700

MapMan bin: Cellular respiration > oxidative phosphorylation > NADH dehydrogenase complex > non-core modules > component P1
Identifier: 2.4.1.4.8
Parent bin: Cellular respiration > oxidative phosphorylation > NADH dehydrogenase complex > non-core modules
